Clusters of the STRING functional association network
Organism: Eucalyptus grandis
Each line gives the genes, then the name.

A0A058ZR69, A0A058ZSD7, EUGRSUZ_L01676, EUGRSUZ_L01675, EUGRSUZ_L00550, EUGRSUZ_L00547, EUGRSUZ_K00005, EUGRSUZ_K01699, EUGRSUZ_K02655, A0A059ABU5, EUGRSUZ_J01058, EUGRSUZ_J01060, EUGRSUZ_J01997, EUGRSUZ_I00644, EUGRSUZ_I02529, EUGRSUZ_H04401, EUGRSUZ_H05053, EUGRSUZ_G03003, EUGRSUZ_G02999, A0A059BK90, EUGRSUZ_F00312, EUGRSUZ_F01300, EUGRSUZ_F02435, EUGRSUZ_F02109, EUGRSUZ_F02536, EUGRSUZ_F03768, A0A059C2Q6, EUGRSUZ_D01769, A0A059CJB8, A0A059CK83, EUGRSUZ_C02437, A0A059D255, A0A059D2W1, EUGRSUZ_B01433, EUGRSUZ_B01939, EUGRSUZ_A00224, EUGRSUZ_A00231, EUGRSUZ_A02765 -> Mixed, incl. Nuclear Receptor transcription pathway, and Pyrimidine nucleotide-sugar transmembrane transport
A0A058ZR69, A0A058ZSD7, EUGRSUZ_L01676, EUGRSUZ_L01675, EUGRSUZ_L00550, EUGRSUZ_K00005, EUGRSUZ_K01699, EUGRSUZ_K02655, A0A059ABU5, EUGRSUZ_J01060, EUGRSUZ_I00644, EUGRSUZ_I02529, EUGRSUZ_G03003, EUGRSUZ_G02999, A0A059BK90, EUGRSUZ_F00312, EUGRSUZ_F02435, EUGRSUZ_F02109, EUGRSUZ_F03768, A0A059C2Q6, EUGRSUZ_D01769, A0A059CJB8, A0A059CK83, EUGRSUZ_C02437, A0A059D255, A0A059D2W1, EUGRSUZ_A00224, EUGRSUZ_A00231, EUGRSUZ_A02765 -> Mixed, incl. Nuclear Receptor transcription pathway, and Pyrimidine nucleotide-sugar transmembrane transport
A0A058ZR69, A0A058ZSD7, EUGRSUZ_L01676, EUGRSUZ_L01675, EUGRSUZ_L00550, EUGRSUZ_K00005, EUGRSUZ_K01699, EUGRSUZ_J01060, EUGRSUZ_I02529, EUGRSUZ_G03003, EUGRSUZ_F00312, EUGRSUZ_F02435, EUGRSUZ_F02109, EUGRSUZ_F03768, EUGRSUZ_D01769, A0A059CJB8, EUGRSUZ_C02437, EUGRSUZ_A02765 -> Mixed, incl. Pyrimidine nucleotide-sugar transmembrane transport, and Domain of unknown function DUF4057
A0A058ZR69, A0A058ZSD7, EUGRSUZ_L01675, EUGRSUZ_L00550, EUGRSUZ_K00005, EUGRSUZ_K01699, EUGRSUZ_J01060, EUGRSUZ_I02529, EUGRSUZ_F02435, EUGRSUZ_D01769 -> Mixed, incl. Pyrimidine nucleotide-sugar transmembrane transport, and Domain of unknown function DUF4057
A0A058ZR69, A0A058ZSD7, EUGRSUZ_L01675, EUGRSUZ_J01060, EUGRSUZ_F02435 -> Domain of unknown function DUF4057, and Nuclear Receptor transcription pathway
EUGRSUZ_L00550, EUGRSUZ_K00005, EUGRSUZ_K01699, EUGRSUZ_I02529, EUGRSUZ_D01769 -> Jacalin-like lectin domain, and Pyrimidine nucleotide-sugar transmembrane transport
EUGRSUZ_L01676, EUGRSUZ_G03003, EUGRSUZ_F00312, EUGRSUZ_F02109, EUGRSUZ_F03768, A0A059CJB8, EUGRSUZ_C02437, EUGRSUZ_A02765 -> Mixed, incl. tRNA (adenine) methyltransferase activity, and Domain of unknown function DUF4057
EUGRSUZ_K02655, A0A059ABU5, EUGRSUZ_I00644, EUGRSUZ_G02999, A0A059BK90, A0A059C2Q6, A0A059CK83, A0A059D255, A0A059D2W1, EUGRSUZ_A00224, EUGRSUZ_A00231 -> Mixed, incl. Nuclear Receptor transcription pathway, and Transmembrane Fragile-X-F protein
EUGRSUZ_K02655, A0A059ABU5, A0A059CK83, A0A059D255, A0A059D2W1 -> Transmembrane Fragile-X-F protein , and Nuclear Receptor transcription pathway
EUGRSUZ_L00547, EUGRSUZ_J01058, EUGRSUZ_H05053, EUGRSUZ_F01300, EUGRSUZ_B01433, EUGRSUZ_B01939 -> Mixed, incl. Nuclear Receptor transcription pathway, and Pyrimidine nucleotide-sugar transmembrane transport
EUGRSUZ_L01548, EUGRSUZ_F01167, EUGRSUZ_D00519, EUGRSUZ_C02515, EUGRSUZ_A02181 -> Ribosomal protein L35, conserved site, and Ribosomal protein L34
EUGRSUZ_L00548, EUGRSUZ_K00163, EUGRSUZ_I01604, EUGRSUZ_F01706, EUGRSUZ_C00133 -> Mixed, incl. Sialyltransferase-like protein 1/5, and Root cap
EUGRSUZ_J01061, EUGRSUZ_J02793, EUGRSUZ_H01205, EUGRSUZ_B01121, EUGRSUZ_A01140 -> Mixed, incl. Casparian strip membrane protein/CASP-like protein, and Proteoglycan binding
EUGRSUZ_L01786, A0A058ZVV2, EUGRSUZ_L00549, EUGRSUZ_K02326, EUGRSUZ_K02974, EUGRSUZ_J01775, EUGRSUZ_I00800, EUGRSUZ_I01493, EUGRSUZ_I01734, A0A059ASW5, EUGRSUZ_I02708, EUGRSUZ_H01959, EUGRSUZ_H02015, EUGRSUZ_H03786, EUGRSUZ_H03659, EUGRSUZ_H04434, EUGRSUZ_G00023, A0A059BE30, A0A059BJF8, EUGRSUZ_F00591, EUGRSUZ_F02546, EUGRSUZ_E01094, EUGRSUZ_E01891, EUGRSUZ_C00336, EUGRSUZ_C02435, EUGRSUZ_C02806, EUGRSUZ_B01476, EUGRSUZ_B03118, EUGRSUZ_B03508, EUGRSUZ_A00228, EUGRSUZ_A01242, EUGRSUZ_A01680, EUGRSUZ_A02912 -> Mostly uncharacterized, incl. Adenosine catabolic process, and HIRAN domain
EUGRSUZ_L01786, A0A058ZVV2, EUGRSUZ_K02326, EUGRSUZ_K02974, EUGRSUZ_I00800, EUGRSUZ_I01493, EUGRSUZ_I01734, A0A059ASW5, EUGRSUZ_I02708, EUGRSUZ_H02015, EUGRSUZ_H03786, EUGRSUZ_F02546, EUGRSUZ_E01094, EUGRSUZ_C02435, EUGRSUZ_B01476, EUGRSUZ_A00228, EUGRSUZ_A01242, EUGRSUZ_A01680 -> Mostly uncharacterized, incl. G-protein gamma-like domain, and Mitochondrial mRNA processing
EUGRSUZ_L01786, A0A058ZVV2, EUGRSUZ_I00800, EUGRSUZ_I01493, EUGRSUZ_I01734, A0A059ASW5, EUGRSUZ_I02708, EUGRSUZ_H02015, EUGRSUZ_H03786, EUGRSUZ_F02546, EUGRSUZ_C02435, EUGRSUZ_A01242 -> Mostly uncharacterized, incl. Mitochondrial mRNA processing, and Protein of unknown function (DUF642)
EUGRSUZ_L01786, EUGRSUZ_I01734, A0A059ASW5, EUGRSUZ_H02015, EUGRSUZ_H03786, EUGRSUZ_C02435 -> Mixed, incl. Mitochondrial mRNA processing, and Protein of unknown function (DUF642)
EUGRSUZ_L00549, EUGRSUZ_J01775, EUGRSUZ_H01959, EUGRSUZ_H03659, EUGRSUZ_G00023, A0A059BE30, A0A059BJF8, EUGRSUZ_F00591, EUGRSUZ_E01891, EUGRSUZ_C00336, EUGRSUZ_C02806, EUGRSUZ_B03118, EUGRSUZ_B03508 -> Mostly uncharacterized, incl. HIRAN domain, and Adenosine catabolic process
EUGRSUZ_L00549, EUGRSUZ_H01959, EUGRSUZ_H03659, A0A059BJF8, EUGRSUZ_E01891, EUGRSUZ_C00336, EUGRSUZ_C02806, EUGRSUZ_B03508 -> Mixed, incl. Adenosine catabolic process, and SRC2/BAP, C2 domain
A0A058ZWC1, EUGRSUZ_L00044, EUGRSUZ_J01664, EUGRSUZ_H01859, EUGRSUZ_G00059, A0A059BCQ8, EUGRSUZ_G02181, EUGRSUZ_F03643, EUGRSUZ_E01765, EUGRSUZ_D01442, EUGRSUZ_C02046, EUGRSUZ_C03035, EUGRSUZ_B01405 -> Mixed, incl. acyl-CoA hydrolase activity, and Maspardin
A0A058ZWC1, EUGRSUZ_L00044, EUGRSUZ_H01859, EUGRSUZ_G00059, EUGRSUZ_G02181, EUGRSUZ_F03643, EUGRSUZ_E01765 -> Mixed, incl. Calcium-dependent protein binding, and Methionine S-methyltransferase activity
EUGRSUZ_L00062, EUGRSUZ_K02323, EUGRSUZ_K02084, EUGRSUZ_J00732, EUGRSUZ_H03451, EUGRSUZ_F01753, EUGRSUZ_F03553, EUGRSUZ_E00188, EUGRSUZ_E00749, EUGRSUZ_E00696, EUGRSUZ_E00726, A0A059C237, EUGRSUZ_E00762, EUGRSUZ_E00894, EUGRSUZ_E02503, EUGRSUZ_C00886, EUGRSUZ_B00141, EUGRSUZ_B03119 -> Mixed, incl. Domain of unknown function DUF2439, and WPP domain-associated protein
EUGRSUZ_L00062, EUGRSUZ_H03451, EUGRSUZ_E00188, EUGRSUZ_E00726, A0A059C237, EUGRSUZ_E00762, EUGRSUZ_E00894, EUGRSUZ_E02503, EUGRSUZ_B00141, EUGRSUZ_B03119 -> Mixed, incl. Domain of unknown function DUF2439, and WPP domain-associated protein
EUGRSUZ_L00062, EUGRSUZ_H03451, EUGRSUZ_E00726, EUGRSUZ_E02503, EUGRSUZ_B00141 -> Mixed, incl. WPP domain-associated protein, and Putative transcription factor GTE, bromodomain
EUGRSUZ_K02323, EUGRSUZ_K02084, EUGRSUZ_J00732, EUGRSUZ_F01753, EUGRSUZ_F03553, EUGRSUZ_E00749, EUGRSUZ_E00696, EUGRSUZ_C00886 -> Mixed, incl. Kunitz inhibitor STI-like superfamily, and Domain of unknown function DUF2439
EUGRSUZ_L02389, EUGRSUZ_L00371, EUGRSUZ_K01386, EUGRSUZ_K02812, EUGRSUZ_K02941, EUGRSUZ_K03142, EUGRSUZ_J02464, EUGRSUZ_I00114, EUGRSUZ_I00146, EUGRSUZ_I00609, EUGRSUZ_I01929, EUGRSUZ_I02257, EUGRSUZ_H00661, EUGRSUZ_H03226, EUGRSUZ_H05116, EUGRSUZ_G01363, EUGRSUZ_G01859, EUGRSUZ_G03260, EUGRSUZ_G03214, EUGRSUZ_G03000, EUGRSUZ_E00116, EUGRSUZ_F04486, EUGRSUZ_E00491, EUGRSUZ_E00466, EUGRSUZ_E00842, EUGRSUZ_E01022, EUGRSUZ_E02033, EUGRSUZ_E03510, EUGRSUZ_C01783, EUGRSUZ_C01780, EUGRSUZ_C01782, EUGRSUZ_C03767, EUGRSUZ_B01119, EUGRSUZ_B01225, EUGRSUZ_B01055, EUGRSUZ_B01697, EUGRSUZ_B02385, EUGRSUZ_B03083, EUGRSUZ_B03079, EUGRSUZ_B03082, EUGRSUZ_B03175, EUGRSUZ_B03080, EUGRSUZ_B03305, EUGRSUZ_A00727, EUGRSUZ_A02755 -> Mostly uncharacterized, incl. Protein of unknown function DUF1262, and Protein NLP
EUGRSUZ_L02389, EUGRSUZ_L00371, EUGRSUZ_K01386, EUGRSUZ_K02812, EUGRSUZ_K02941, EUGRSUZ_J02464, EUGRSUZ_I00114, EUGRSUZ_I00146, EUGRSUZ_I01929, EUGRSUZ_I02257, EUGRSUZ_H00661, EUGRSUZ_H03226, EUGRSUZ_H05116, EUGRSUZ_G01363, EUGRSUZ_G01859, EUGRSUZ_G03260, EUGRSUZ_G03214, EUGRSUZ_F04486, EUGRSUZ_E00491, EUGRSUZ_E00842, EUGRSUZ_E01022, EUGRSUZ_E02033, EUGRSUZ_E03510, EUGRSUZ_C01783, EUGRSUZ_C01780, EUGRSUZ_C01782, EUGRSUZ_C03767, EUGRSUZ_B01225, EUGRSUZ_B01697, EUGRSUZ_B02385, EUGRSUZ_B03083, EUGRSUZ_B03079, EUGRSUZ_B03082, EUGRSUZ_B03175, EUGRSUZ_B03080, EUGRSUZ_A00727 -> Mostly uncharacterized, incl. Protein of unknown function DUF1262, and Protein NLP
EUGRSUZ_L02389, EUGRSUZ_L00371, EUGRSUZ_K01386, EUGRSUZ_K02941, EUGRSUZ_J02464, EUGRSUZ_I00114, EUGRSUZ_I00146, EUGRSUZ_I01929, EUGRSUZ_I02257, EUGRSUZ_H00661, EUGRSUZ_H05116, EUGRSUZ_F04486, EUGRSUZ_E00491, EUGRSUZ_E00842, EUGRSUZ_E03510, EUGRSUZ_C01783, EUGRSUZ_C01780, EUGRSUZ_C01782, EUGRSUZ_C03767, EUGRSUZ_B01225, EUGRSUZ_B01697, EUGRSUZ_B02385, EUGRSUZ_B03083, EUGRSUZ_B03079, EUGRSUZ_B03082, EUGRSUZ_B03080, EUGRSUZ_A00727 -> Mixed, incl. Protein of unknown function DUF1262, and Negative regulation of endocytosis
EUGRSUZ_L02389, EUGRSUZ_L00371, EUGRSUZ_K01386, EUGRSUZ_K02941, EUGRSUZ_I00146, EUGRSUZ_I01929, EUGRSUZ_I02257, EUGRSUZ_H00661, EUGRSUZ_F04486, EUGRSUZ_E00491, EUGRSUZ_E00842, EUGRSUZ_E03510, EUGRSUZ_C01783, EUGRSUZ_C01780, EUGRSUZ_C01782, EUGRSUZ_B01225, EUGRSUZ_B02385, EUGRSUZ_B03083, EUGRSUZ_B03079, EUGRSUZ_B03082, EUGRSUZ_B03080 -> Mixed, incl. Protein of unknown function DUF1262, and F-box associated domain, type 1
EUGRSUZ_L00371, EUGRSUZ_K01386, EUGRSUZ_K02941, EUGRSUZ_I00146, EUGRSUZ_I02257, EUGRSUZ_H00661, EUGRSUZ_F04486, EUGRSUZ_E00491, EUGRSUZ_E00842, EUGRSUZ_E03510, EUGRSUZ_C01783, EUGRSUZ_B01225, EUGRSUZ_B03083, EUGRSUZ_B03082 -> Mixed, incl. Protein of unknown function DUF1262, and Protein LITTLE ZIPPER
EUGRSUZ_L00371, EUGRSUZ_H00661, EUGRSUZ_E00491, EUGRSUZ_E03510, EUGRSUZ_C01783, EUGRSUZ_B01225, EUGRSUZ_B03082 -> Mixed, incl. Protein LITTLE ZIPPER, and Protein of unknown function DUF1262
EUGRSUZ_K02941, EUGRSUZ_I02257, EUGRSUZ_F04486, EUGRSUZ_E00842, EUGRSUZ_B03083 -> Mixed, incl. Protein of unknown function DUF1262, and Casparian strip membrane protein domain
EUGRSUZ_J02464, EUGRSUZ_H05116, EUGRSUZ_C03767, EUGRSUZ_B01697, EUGRSUZ_A00727 -> Mixed, incl. Negative regulation of endocytosis, and Domain of unknown function DUF630
EUGRSUZ_K02812, EUGRSUZ_H03226, EUGRSUZ_G01363, EUGRSUZ_G01859, EUGRSUZ_G03214 -> Ribosome biogenesis protein SLX9, and Methyltransferase domain 25
EUGRSUZ_K03142, EUGRSUZ_E00116, EUGRSUZ_B01119, EUGRSUZ_B03305, EUGRSUZ_A02755 -> Mixed, incl. Multidrug and toxic compound extrusion family, eukaryotic
EUGRSUZ_L01759, EUGRSUZ_K00109, EUGRSUZ_G01101, EUGRSUZ_G01103, EUGRSUZ_G01088, EUGRSUZ_G01099, EUGRSUZ_G01965, EUGRSUZ_G01934, EUGRSUZ_G02725, EUGRSUZ_B00172, EUGRSUZ_A02951 -> SelR domain, and Light regulated Lir1
EUGRSUZ_K00109, EUGRSUZ_G01965, EUGRSUZ_G01934, EUGRSUZ_G02725, EUGRSUZ_B00172, EUGRSUZ_A02951 -> Light regulated Lir1, and Plastid outer membrane
EUGRSUZ_L01269, EUGRSUZ_L01247, EUGRSUZ_K00908, EUGRSUZ_K00909, EUGRSUZ_K00907, EUGRSUZ_K01049, EUGRSUZ_K01124, EUGRSUZ_K00906, EUGRSUZ_K01533, EUGRSUZ_J00113, EUGRSUZ_K03497, EUGRSUZ_J01143, EUGRSUZ_J01649, EUGRSUZ_J02719, EUGRSUZ_J02796, EUGRSUZ_J02760, EUGRSUZ_I00250, EUGRSUZ_I00921, EUGRSUZ_I00996, EUGRSUZ_I01004, EUGRSUZ_I01471, EUGRSUZ_I01488, EUGRSUZ_I01656, EUGRSUZ_I01491, EUGRSUZ_I02277, EUGRSUZ_H00082, EUGRSUZ_H00285, EUGRSUZ_H01672, EUGRSUZ_H01358, EUGRSUZ_H02040, EUGRSUZ_H03355, EUGRSUZ_G01269, EUGRSUZ_G01462, EUGRSUZ_G01828, EUGRSUZ_G01817, EUGRSUZ_G02974, EUGRSUZ_G02781, A0A059BNZ8, EUGRSUZ_F03362, EUGRSUZ_F03380, EUGRSUZ_F04165, EUGRSUZ_E00158, EUGRSUZ_E01482, EUGRSUZ_E04346, EUGRSUZ_D00599, EUGRSUZ_D01366, EUGRSUZ_D02282, EUGRSUZ_C00932, EUGRSUZ_C03022, EUGRSUZ_B01901, EUGRSUZ_B03028, EUGRSUZ_B03340, EUGRSUZ_B03328 -> Mixed, incl. Phloem protein 2, and Wound-induced protein
EUGRSUZ_L01269, EUGRSUZ_L01247, EUGRSUZ_K00908, EUGRSUZ_K00909, EUGRSUZ_K00907, EUGRSUZ_K01049, EUGRSUZ_K01124, EUGRSUZ_K00906, EUGRSUZ_K01533, EUGRSUZ_J00113, EUGRSUZ_K03497, EUGRSUZ_J01143, EUGRSUZ_J01649, EUGRSUZ_J02796, EUGRSUZ_I00921, EUGRSUZ_I00996, EUGRSUZ_I01004, EUGRSUZ_I01471, EUGRSUZ_I01656, EUGRSUZ_I01491, EUGRSUZ_I02277, EUGRSUZ_H00082, EUGRSUZ_H00285, EUGRSUZ_H01358, EUGRSUZ_H02040, EUGRSUZ_H03355, EUGRSUZ_G01269, EUGRSUZ_G01828, EUGRSUZ_G01817, EUGRSUZ_G02974, EUGRSUZ_G02781, A0A059BNZ8, EUGRSUZ_F03362, EUGRSUZ_F03380, EUGRSUZ_F04165, EUGRSUZ_E00158, EUGRSUZ_E04346, EUGRSUZ_D00599, EUGRSUZ_D01366, EUGRSUZ_D02282, EUGRSUZ_C03022, EUGRSUZ_B03028, EUGRSUZ_B03328 -> Mostly uncharacterized, incl. Wound-induced protein, and NFD6/NOXY2-like
EUGRSUZ_L01269, EUGRSUZ_L01247, EUGRSUZ_K00908, EUGRSUZ_K00909, EUGRSUZ_K00907, EUGRSUZ_K01049, EUGRSUZ_K01124, EUGRSUZ_K00906, EUGRSUZ_K03497, EUGRSUZ_J01143, EUGRSUZ_J02796, EUGRSUZ_I00921, EUGRSUZ_I00996, EUGRSUZ_I01004, EUGRSUZ_I01471, EUGRSUZ_I01491, EUGRSUZ_H00082, EUGRSUZ_H00285, EUGRSUZ_H01358, EUGRSUZ_H03355, EUGRSUZ_G01828, EUGRSUZ_G02974, EUGRSUZ_G02781, A0A059BNZ8, EUGRSUZ_F03362, EUGRSUZ_F03380, EUGRSUZ_F04165, EUGRSUZ_E00158, EUGRSUZ_E04346, EUGRSUZ_D00599, EUGRSUZ_C03022, EUGRSUZ_B03028, EUGRSUZ_B03328 -> Mixed, incl. Wound-induced protein, and NFD6/NOXY2-like
